Thymidylate biosynthesis in Kordiimonas pumila N18

Genome GCF_015240255.1 (Alphaproteobacteria); 4 of 7 orthologous groups present.

- Dcd, dCTP deaminase (COG0717; EC 3.5.4.13): ICL80_RS04720 (WP_194214959.1, 184 aa)
  dCTP + H2O + H(+) = dUTP + NH4(+)
- Dut, dUTP pyrophosphatase (dUTPase) (COG0756; EC 3.6.1.23): ICL80_RS18020 (WP_194214097.1, 153 aa)
  dUTP + H2O = dUMP + diphosphate + H(+)
- ThyA, Thymidylate synthase (COG0207; EC 2.1.1.45): ICL80_RS08390 (WP_194215647.1, 264 aa)
  dUMP + (6R)-5,10-methylene-5,6,7,8-tetrahydrofolate = 7,8-dihydrofolate + dTMP
- Tmk, Thymidylate kinase (COG0125; EC 2.7.4.9): ICL80_RS10815 (WP_228073428.1, 221 aa)
  dTMP + ATP = dTDP + ADP
Not found in this genome: NrdD (COG1328), Dut2 (COG4508), ThyX (COG1351)
